Pathway: Arginine biosynthesis - Mycolicibacterium fortuitum
KEGG pathway mft00220
Organism: Mycolicibacterium fortuitum (Prokaryotes > Bacteria > Actinomycetota > Mycolicibacterium)
Projected from a reference pathway through KEGG orthologs, so not all of it need apply to this organism.
Class: Metabolism > Amino acid metabolism

Ornithine-ammonia cycle (module M00978, complete in this genome)
1. Ammonia => L-Glutamine. ATP + L-Glutamate + Ammonia <=> ADP + Orthophosphate + L-Glutamine (R00253, EC 6.3.1.2). Catalysed by glutamine synthetase: XA26_15740, XA26_25130, XA26_37540, XA26_37600, XA26_56360.
2. L-Glutamine => Carbamoyl phosphate. 2 ATP + L-Glutamine + HCO3- + H2O <=> 2 ADP + Orthophosphate + L-Glutamate + Carbamoyl phosphate (R00575, EC 6.3.5.5). Catalysed by carbamoyl-phosphate synthase large subunit: XA26_28700; carbamoyl-phosphate synthase small subunit: XA26_28690.
3. Carbamoyl phosphate => L-Citrulline. Carbamoyl phosphate + L-Ornithine <=> Orthophosphate + L-Citrulline (R01398, EC 2.1.3.3). Catalysed by ornithine carbamoyltransferase: XA26_35050.
4. L-Citrulline => N-(L-Arginino)succinate. ATP + L-Citrulline + L-Aspartate <=> AMP + Diphosphate + N-(L-Arginino)succinate (R01954, EC 6.3.4.5). Catalysed by argininosuccinate synthase: XA26_35030.
5. N-(L-Arginino)succinate => L-Arginine. N-(L-Arginino)succinate <=> Fumarate + L-Arginine (R01086, EC 4.3.2.1). Catalysed by argininosuccinate lyase: XA26_35020.
6. L-Arginine => CO2 + Ammonia. L-Arginine + 2 H2O <=> L-Ornithine + CO2 + 2 Ammonia (R13308, EC 3.5.3.27). Catalysed by arginine dihydrolase: XA26_14180.

Ornithine biosynthesis, glutamate => ornithine (module M00028, complete in this genome)
1. L-Glutamate => N-Acetyl-L-glutamate. Acetyl-CoA + L-Glutamate <=> CoA + N-Acetyl-L-glutamate (R00259, EC 2.3.1.1). Catalysed by amino-acid N-acetyltransferase: XA26_26080; glutamate N-acetyltransferase / amino-acid N-acetyltransferase: XA26_35080; N-acetylglutamate synthase: XA26_08590.
2. N-Acetyl-L-glutamate => N-Acetyl-L-glutamate 5-phosphate. ATP + N-Acetyl-L-glutamate <=> ADP + N-Acetyl-L-glutamate 5-phosphate (R02649, EC 2.7.2.8). Catalysed by acetylglutamate kinase: XA26_35070.
3. N-Acetyl-L-glutamate 5-phosphate => N-Acetyl-L-glutamate 5-semialdehyde. N-Acetyl-L-glutamate 5-semialdehyde + Orthophosphate + NADP+ <=> N-Acetyl-L-glutamate 5-phosphate + NADPH + H+ (R03443, EC 1.2.1.38). Catalysed by N-acetyl-gamma-glutamyl-phosphate reductase: XA26_35090.
4. N-Acetyl-L-glutamate 5-semialdehyde => N-Acetylornithine. N-Acetylornithine + 2-Oxoglutarate <=> N-Acetyl-L-glutamate 5-semialdehyde + L-Glutamate (R02283, EC 2.6.1.11). Catalysed by acetylornithine/N-succinyldiaminopimelate aminotransferase: XA26_35060.
5. N-Acetylornithine <=> L-Ornithine. N-Acetylornithine + L-Glutamate <=> L-Ornithine + N-Acetyl-L-glutamate (R02282, EC 2.3.1.35). Catalysed by glutamate N-acetyltransferase / amino-acid N-acetyltransferase: XA26_35080.

Further reactions
  L-Glutamate <=> Ammonia. L-Glutamate + NAD+ + H2O <=> 2-Oxoglutarate + Ammonia + NADH + H+ (R00243, EC 1.4.1.2, 1.4.1.3). Catalysed by glutamate dehydrogenase (NAD(P)+): XA26_47210; glutamate dehydrogenase: XA26_40530.
  L-Glutamate <=> Ammonia. L-Glutamate + NADP+ + H2O <=> 2-Oxoglutarate + Ammonia + NADPH + H+ (R00248, EC 1.4.1.3, 1.4.1.4). Catalysed by glutamate dehydrogenase (NAD(P)+): XA26_47210; glutamate dehydrogenase (NADP+): XA26_48620.
  L-Arginine <=> L-Citrulline. L-Arginine + H2O <=> L-Citrulline + Ammonia (R00552, EC 3.5.3.6). Catalysed by arginine deiminase: XA26_48710.
  L-Glutamine => Ammonia. L-Glutamine + H2O <=> L-Glutamate + Ammonia (R00256, EC 3.5.1.2, 6.3.5.5). Catalysed by glutaminase: XA26_43350; carbamoyl-phosphate synthase large subunit: XA26_28700; carbamoyl-phosphate synthase small subunit: XA26_28690; phosphoribosylformylglycinamidine synthase subunit PurQ / glutaminase: XA26_10240.
  Urea <=> Urea-1-carboxylate. ATP + Urea + HCO3- <=> ADP + Orthophosphate + Urea-1-carboxylate (R00774, EC 6.3.4.6). Catalysed by urea/guanidine carboxylase: XA26_21590.
  Urea-1-carboxylate => CO2. Urea-1-carboxylate + H2O <=> 2 CO2 + 2 Ammonia (R00005, EC 3.5.1.54). Catalysed by allophanate hydrolase: XA26_21600.
  Urea => Ammonia + HCO3-. Urea + 2 H2O <=> HCO3- + 2 Ammonia (R13420, EC 3.5.1.5). Catalysed by urease subunit alpha: XA26_33770; urease subunit beta: XA26_33780; urease subunit gamma: XA26_33790.
  2-Oxoglutarate => L-Glutamate. L-Alanine + 2-Oxoglutarate <=> Pyruvate + L-Glutamate (R00258, EC 2.6.1.2). Catalysed by alanine-synthesizing transaminase: XA26_06330.

Compounds on the reference map, across all species
CO2; Ammonia; L-Glutamate; 2-Oxoglutarate; L-Aspartate; L-Arginine; L-Glutamine; L-Ornithine; Urea; Fumarate; Carbamoyl phosphate; L-Citrulline; N-Acetylornithine; N-Acetyl-L-glutamate; Urea-1-carboxylate; N-Acetyl-L-glutamate 5-semialdehyde; N-(L-Arginino)succinate; N-Acetyl-L-glutamate 5-phosphate; N-Acetyl-L-citrulline; LysW-L-glutamate; LysW-L-glutamyl 5-phosphate; LysW-L-glutamate 5-semialdehyde; LysW-L-ornithine

Modules complete in this genome
  Ornithine biosynthesis, glutamate => ornithine (M00028)
  Arginine biosynthesis, ornithine => arginine (M00844)
  Ornithine-ammonia cycle (M00978)

Related pathways
  Citrate cycle (TCA cycle); Pyrimidine metabolism; Alanine, aspartate and glutamate metabolism; Arginine and proline metabolism; D-Amino acid metabolism; Nitrogen metabolism
